Organism: Tessaracoccus oleiagri. Proteins placed by automatic annotation (unreviewed entries).

Sub-pathway: D-glyceraldehyde 3-phosphate and glycerone phosphate from D-glucose
Step 2 of 4: glucose-6-phosphate isomerase (EC 5.3.1.9). Genes: pgi (SAMN04488242_0012, A0A1G9H137)
  alpha-D-glucose 6-phosphate = beta-D-fructose 6-phosphate [RHEA:11816]
Step 3 of 4: diphosphate--fructose-6-phosphate 1-phosphotransferase (EC 2.7.1.90). Genes: pfp (SAMN04488242_2654, A0A1G9MIH1)
  beta-D-fructose 6-phosphate + diphosphate = beta-D-fructose 1,6-bisphosphate + phosphate + H(+) [RHEA:13613]
Step 3 of 4: 6-phosphofructokinase (EC 2.7.1.11). Genes: pfkA (SAMN04488242_0205, A0A1G9HBY9), SAMN04488242_2384 (A0A1G9LX25)
  beta-D-fructose 6-phosphate + ATP = beta-D-fructose 1,6-bisphosphate + ADP + H(+) [RHEA:16109]
Step 4 of 4: fructose-bisphosphate aldolase (EC 4.1.2.13). Genes: SAMN04488242_0903 (A0A1G9IFC4)
  beta-D-fructose 1,6-bisphosphate = D-glyceraldehyde 3-phosphate + dihydroxyacetone phosphate [RHEA:14729]

Sub-pathway: D-glyceraldehyde 3-phosphate from glycerone phosphate
Step 1 of 1: triose-phosphate isomerase (EC 5.3.1.1). Genes: tpiA (SAMN04488242_2156, A0A1G9LLD0)
  D-glyceraldehyde 3-phosphate = dihydroxyacetone phosphate [RHEA:18585]

Sub-pathway: pyruvate from D-glyceraldehyde 3-phosphate
Step 2 of 5: phosphoglycerate kinase (EC 2.7.2.3). Genes: pgk (SAMN04488242_2155, A0A1G9LLC2)
  (2R)-3-phosphoglycerate + ATP = (2R)-3-phospho-glyceroyl phosphate + ADP [RHEA:14801]
Step 3 of 5: phosphoglycerate mutase (2,3-diphosphoglycerate-dependent) (EC 5.4.2.11); phosphoglycerate mutase (2,3-diphosphoglycerate-independent) (EC 5.4.2.12). Genes: gpmA (SAMN04488242_0953, A0A1G9IIC7)
  (2R)-2-phosphoglycerate = (2R)-3-phosphoglycerate [RHEA:15901]
Step 4 of 5: phosphopyruvate hydratase (EC 4.2.1.11). Genes: eno (SAMN04488242_1495, A0A1G9JVJ0)
  (2R)-2-phosphoglycerate = phosphoenolpyruvate + H2O [RHEA:10164]
Step 5 of 5: pyruvate kinase (EC 2.7.1.40). Genes: SAMN04488242_1975 (A0A1G9L2M6)
  pyruvate + ATP = phosphoenolpyruvate + ADP + H(+) [RHEA:18157]

Pathway: glycolysis (carbohydrate degradation) in Tessaracoccus oleiagri.
